Organism: Elaeis guineensis
Source: PlantRegMap
Method: promoter scan with the factor's binding motif, no further support

Genes with the motif in their promoter (259):
LOC105031967, LOC105032187, LOC105032276, LOC105032437, LOC105032489, LOC105032787, LOC105033073, LOC105033098, LOC105033165, LOC105033171, LOC105033181, LOC105033312, LOC105033375, LOC105033417, LOC105033433, LOC105033446, LOC105033480, LOC105033783, LOC105034012, LOC105034183, LOC105034303, LOC105034358, LOC105034383, LOC105034615, LOC105034739,
LOC105034781, LOC105034912, LOC105034961, LOC105034993, LOC105035015, LOC105035033, LOC105035172, LOC105035200, LOC105035381, LOC105035472, LOC105035510, LOC105035598, LOC105035760, LOC105035832, LOC105035998, LOC105036026, LOC105036043, LOC105036282, LOC105036436, LOC105036904, LOC105036925, LOC105037268, LOC105037303, LOC105037305, LOC105037430,
LOC105038272, LOC105038524, LOC105038564, LOC105038747, LOC105038864, LOC105038984, LOC105039013, LOC105039037, LOC105039219, LOC105039221, LOC105039445, LOC105039460, LOC105039555, LOC105039618, LOC105039952, LOC105040021, LOC105040109, LOC105040141, LOC105040449, LOC105040539, LOC105040575, LOC105040582, LOC105040692, LOC105040779, LOC105040991,
LOC105041059, LOC105041167, LOC105041180, LOC105041303, LOC105041422, LOC105041536, LOC105041538, LOC105041553, LOC105041612, LOC105041806, LOC105041860, LOC105041874, LOC105041903, LOC105041967, LOC105042412, LOC105042491, LOC105042857, LOC105043627, LOC105043665, LOC105043666, LOC105043893, LOC105044334, LOC105044427, LOC105044523, LOC105044576,
LOC105044594, LOC105044723, LOC105044798, LOC105044841, LOC105044942, LOC105045004, LOC105045095, LOC105045121, LOC105045137, LOC105045229, LOC105045260, LOC105045500, LOC105045662, LOC105045700, LOC105045879, LOC105046098, LOC105046121, LOC105046280, LOC105046426, LOC105046736, LOC105046859, LOC105046883, LOC105047000, LOC105047029, LOC105047149,
LOC105047219, LOC105047240, LOC105047390, LOC105047419, LOC105047476, LOC105047508, LOC105047687, LOC105047915, LOC105048046, LOC105048099, LOC105048386, LOC105048388, LOC105048488, LOC105048822, LOC105048884, LOC105048916, LOC105049107, LOC105049122, LOC105049274, LOC105049285, LOC105049346, LOC105049374, LOC105049662, LOC105049717, LOC105049722,
LOC105049987, LOC105050303, LOC105050323, LOC105050338, LOC105050380, LOC105050401, LOC105050482, LOC105050630, LOC105050705, LOC105050722, LOC105050788, LOC105050847, LOC105050888, LOC105051062, LOC105051120, LOC105051196, LOC105051242, LOC105051475, LOC105051907, LOC105052028, LOC105052107, LOC105052114, LOC105052213, LOC105052234, LOC105052319,
LOC105052512, LOC105052544, LOC105052550, LOC105052608, LOC105052664, LOC105052684, LOC105052887, LOC105052977, LOC105053407, LOC105053410, LOC105053426, LOC105053496, LOC105053511, LOC105053558, LOC105053617, LOC105053619, LOC105053699, LOC105053855, LOC105053937, LOC105054001, LOC105054384, LOC105054731, LOC105055099, LOC105055386, LOC105055449,
LOC105055497, LOC105055694, LOC105055753, LOC105055766, LOC105055804, LOC105055847, LOC105055908, LOC105055959, LOC105056066, LOC105056072, LOC105056111, LOC105056125, LOC105056150, LOC105056245, LOC105056542, LOC105057028, LOC105057060, LOC105057074, LOC105057155, LOC105057406, LOC105057506, LOC105057522, LOC105057596, LOC105057792, LOC105058115,
LOC105058201, LOC105058359, LOC105058395, LOC105058473, LOC105058582, LOC105058668, LOC105058888, LOC105059213, LOC105059481, LOC105059505, LOC105059513, LOC105059765, LOC105059987, LOC105060026, LOC105060031, LOC105060167, LOC105060218, LOC105060240, LOC105060294, LOC105060396, LOC105060504, LOC105060522, LOC105060844, LOC105060875, LOC105060964,
LOC105061025, LOC105061168, LOC105061229, LOC105061250, LOC105061301, TRNAD-GUC, TRNAR-UCU, TRNAS-AGA, TRNAV-AAC

Regulon: LOC105051813 targets
Product: NAC domain-containing protein 48
